PlantSEED subsystem: Choline biosynthesis

Organism: Medicago truncatula. PlantSEED functional roles with their genes and reactions; genes were assigned by protein similarity to curated Arabidopsis enzymes.

Cholinephosphate cytidylyltransferase (EC 2.7.7.15)
  genes: Medtr3g081530.1, Medtr2g035810.1
  CTP + H+ + Phosphocholine <=> PPi + CDPcholine
Diacylglycerol cholinephosphotransferase (EC 2.7.8.2)
  genes: Medtr6g018970.1, Medtr3g009730.1
  CDPcholine + 1,2-Diacyl-sn-glycerol <=> CMP + H+ + Lecithin
Phospholipase D (EC 3.1.4.4)
  genes: Medtr3g107320.2, Medtr3g107360.1, Medtr2g103730.1, Medtr4g010650.1, Medtr7g075910.1, Medtr8g033080.1, Medtr5g011060.1, Medtr5g011050.1, Medtr8g024030.1, Medtr3g114840.1, Medtr8g088690.1, Medtr5g023050.1, Medtr2g435560.1, Medtr1g083620.1, Medtr8g016160.1, Medtr2g100250.1
  H2O + Lecithin <=> H+ + Choline + L-PHOSPHATIDATE
Phosphoethanolamine N-methyltransferase (EC 2.1.1.103)
  genes: Medtr8g107370.1, Medtr6g069600.1
  S-Adenosyl-L-methionine + Phosphoethanolamine <=> S-Adenosyl-homocysteine + H+ + N-Methylethanolamine phosphate
  S-Adenosyl-homocysteine + H+ + Phosphocholine => S-Adenosyl-L-methionine + Phosphodimethylethanolamine
  S-Adenosyl-L-methionine + N-Methylethanolamine phosphate <=> S-Adenosyl-homocysteine + H+ + Phosphodimethylethanolamine
L-Serine decarboxylase (EC 4.1.1.-)
  genes: Medtr2g008120.1, Medtr1g099020.1, Medtr2g008100.1, Medtr1g099040.1, Medtr1g099050.1, Medtr4g076750.1, Medtr4g076720.1, Medtr6g071985.1, Medtr6g071990.1, Medtr4g076700.1, Medtr1g099085.1, Medtr2g007900.1
  L-Serine + H+ => CO2 + Aminoethanol
Ethanolamine kinase (EC 2.7.1.82)
  genes: Medtr2g054370.1
  ATP + Aminoethanol <=> ADP + H+ + Phosphoethanolamine

Class: Lipids

MetaCyc pathways covered: choline biosynthesis I; choline biosynthesis II; choline biosynthesis III